EMBL GEMs Sphingomonas mali NBRC 15500: Oxidative Phosphorylation
Organism: Sphingomonas mali NBRC 15500
21 reactions and 27 genes.
The model file names no subsystems; reactions are grouped by the subsystem or pathway that their identifiers have in BiGG, VMH, KEGG or MetaCyc, so a group may be only a fragment of its pathway.

- ATP [cytosol] + H2O [cytosol] + Calcium [extracellular space] → ADP [cytosol] + Calcium [cytosol] + H+ [cytosol] + Phosphate [cytosol]. Calcium transport via ABC system (EC 3.6.3.8), encoded by WP_066816857.1.
- 2 H+ [cytosol] + 0.5 O2 [cytosol] + Ubiquinol-8 [cytosol] → H2O [cytosol] + Ubiquinone-8 [cytosol] + 2 H+ [periplasm]. Cytochrome oxidase bd (ubiquinol-8: 2 protons) (periplasm), encoded by WP_066823841.1 and WP_066823844.1.
- Glycerol 3-phosphate + Ubiquinone-8 → Dihydroxyacetone phosphate + Ubiquinol-8 in the cytosol. Glycerol-3-phosphate dehydrogenase (ubiquinone-8), encoded by WP_066820285.1.
- Ubiquinone-8 [cytosol] + D-Glucose [extracellular space] + H2O [extracellular space] → Ubiquinol-8 [cytosol] + D-Gluconate [extracellular space] + H+ [extracellular space]. Glucose dehydrogenase (ubiquinone-8 as acceptor), encoded by WP_066822853.1.
- Ubiquinone-8 [cytosol] + D-Glucose [periplasm] + H2O [periplasm] → Ubiquinol-8 [cytosol] + D-Gluconate [periplasm] + H+ [periplasm]. Glucose dehydrogenase (ubiquinone-8 as acceptor) (periplasm), encoded by WP_066816533.1 or WP_066822853.1 or WP_066827439.1.
- L-Lactate + Ubiquinone-8 → Pyruvate + Ubiquinol-8 in the cytosol. L-Lactate dehydrogenase (ubiquinone) (EC 1.1.2.3), encoded by WP_066815466.1.
- L-Lactate + Menaquinone 8 → Menaquinol 8 + Pyruvate in the cytosol. L-Lactate dehydrogenase (menaquinone) (EC 1.1.2.3), encoded by WP_066815466.1.
- H+ + Menaquinone 8 + NADH → Menaquinol 8 + NAD+ in the cytosol. NADH dehydrogenase (menaquinone-8 & 0 protons), encoded by WP_066820095.1 or WP_066826197.1.
- H+ + NADH + Ubiquinone-8 → NAD+ + Ubiquinol-8 in the cytosol. NADH dehydrogenase (ubiquinone-8 ), encoded by WP_066820095.1 or WP_066824912.1.
- H+ + NADPH + Ubiquinone-8 → NADP+ + Ubiquinol-8 in the cytosol. NADPH Quinone Reductase (Ubiquinone-8), encoded by WP_066820329.1.
- H+ + Menaquinone 8 + NADPH → Menaquinol 8 + NADP+ in the cytosol. NADPH Quinone Reductase (Menaquinone-8), encoded by WP_066826197.1.
- NAD+ + NADPH → NADH + NADP+ in the cytosol. NAD transhydrogenase (EC 1.6.1.3), encoded by WP_066821096.1 and WP_066821101.1.
- 5 H+ + 3 NADH + Nitrite → 2 H2O + 3 NAD+ + Ammonium in the cytosol. Nitrite Reductase (NADH) (EC 1.7.1.4), encoded by WP_066813094.1 and WP_066826829.1.
- H+ + NADPH + Ubiquinone → NADP+ + Ubiquinol in the cytosol. QRr, encoded by WP_066825095.1.
- NADH [cytosol] + NADP+ [cytosol] + 2 H+ [extracellular space] → 2 H+ [cytosol] + NAD+ [cytosol] + NADPH [cytosol]. NAD(P) transhydrogenase (EC 1.6.1.1), encoded by WP_066821096.1 and WP_066821101.1.
- NADH [cytosol] + NADP+ [cytosol] + 2 H+ [periplasm] → 2 H+ [cytosol] + NAD+ [cytosol] + NADPH [cytosol]. NAD(P) transhydrogenase (periplasm) (EC 1.6.1.1), encoded by WP_066821096.1 and WP_066821101.1.
- H+ + NADPH + Oxidized thioredoxin → NADP+ + Reduced thioredoxin in the cytosol. Thioredoxin reductase (NADPH) (EC 1.8.1.9), encoded by WP_066820536.1 or WP_066823429.1 or WP_066824604.1 or WP_084250084.1 or (WP_066820536.1 and WP_066827275.1) or (WP_066820536.1 and WP_084250059.1) or (WP_066827275.1 and WP_084250084.1).
- 2 H+ [cytosol] + 2 Ferricytochrome c [cytosol] + Ubiquinol [cytosol] → 2 H+ [extracellular space] + 2 Ferrocytochrome c C42H53FeN8O6S2 [cytosol] + Ubiquinone [cytosol]. CYO1a, no gene assigned.
- 0.5 O2 + 2 Ferrocytochrome c C42H53FeN8O6S2 → H2O + 2 Ferricytochrome c in the cytosol. CYO1b, encoded by WP_066825827.1 and WP_066825830.1 and WP_066825837.1 and WP_066825840.1.
- 2-Demethylmenaquinol 8 [cytosol] + Dimethyl sulfoxide [extracellular space] → 2-Demethylmenaquinone 8 [cytosol] + Dimethyl sulfide [extracellular space] + H2O [extracellular space]. Dimethyl sulfoxide reductase (Demethylmenaquinol 8), no gene assigned.
- 2-Demethylmenaquinone 8 + H+ + NADH → 2-Demethylmenaquinol 8 + NAD+ in the cytosol. NADH dehydrogenase (demethylmenaquinone-8 & 0 protons), encoded by WP_066820095.1.

Genes: WP_066816857.1, WP_066825827.1, WP_066825830.1, WP_066825837.1, WP_066825840.1, WP_066823841.1, WP_066823844.1, WP_066820285.1, WP_066822853.1, WP_066816533.1, WP_066827439.1, WP_066815466.1, WP_066820095.1, WP_066826197.1, WP_066824912.1, WP_066820329.1, WP_066821096.1, WP_066821101.1, WP_066813094.1, WP_066826829.1, WP_066825095.1, WP_066820536.1, WP_066823429.1, WP_066824604.1, WP_084250084.1, WP_066827275.1, WP_084250059.1